A KEGG organism pathway
Organism: Pseudomonas fulva (Prokaryotes > Bacteria > other Gammaproteobacteria > Pseudomonas)
Derived from the reference map by orthology, which does not show that the pathway is active here.

[Reaction sequence 1]
(1) D-Glucose 1-phosphate => dTDP-glucose. dTTP + D-Glucose 1-phosphate <=> Diphosphate + dTDP-glucose (R02328, EC 2.7.7.24). Catalysed by glucose-1-phosphate thymidylyltransferase: Psefu_4060.
(2) dTDP-glucose => dTDP-4-oxo-6-deoxy-D-glucose. dTDP-glucose <=> dTDP-4-oxo-6-deoxy-D-glucose + H2O (R06513, EC 4.2.1.46). Catalysed by dTDP-glucose 4,6-dehydratase: Psefu_4059.
(3) dTDP-4-oxo-6-deoxy-D-glucose <=> dTDP-4-dehydro-beta-L-rhamnose (R06514, EC 5.1.3.13). Catalysed by dTDP-4-dehydrorhamnose 3,5-epimerase: Psefu_4061.
(4) dTDP-4-dehydro-beta-L-rhamnose => dTDP-L-rhamnose. dTDP-L-rhamnose + NADP+ <=> dTDP-4-dehydro-beta-L-rhamnose + NADPH + H+ (R02777, EC 1.1.1.133). Catalysed by dTDP-4-dehydrorhamnose reductase: Psefu_0673, Psefu_4062.

[Further reactions]
D-Glucose 1-phosphate <=> D-Glucose 6-phosphate (R08639, EC 5.4.2.2). Catalysed by phosphoglucomutase: Psefu_1802; phosphomannomutase / phosphoglucomutase: Psefu_4306.
1D-myo-Inositol 3-phosphate => myo-Inositol. 1D-myo-Inositol 3-phosphate + H2O <=> myo-Inositol + Orthophosphate (R01187, EC 3.1.3.25). Catalysed by myo-inositol-1(or 4)-monophosphatase: Psefu_3307, Psefu_2959.
D-Glucose => D-Glucose 6-phosphate. ATP + D-Glucose <=> ADP + D-Glucose 6-phosphate (R00299, EC 2.7.1.2). Catalysed by glucokinase: Psefu_2059.

[Compounds on the reference map, across all species]
D-Glucose; D-Glucose 6-phosphate; D-Glucose 1-phosphate; myo-Inositol; Streptomycin; dTDP-4-dehydro-beta-L-rhamnose; 2,4,6/3,5-Pentahydroxycyclohexanone; dTDP-glucose; Streptidine 6-phosphate; Streptomycin 6-phosphate; 1-Amino-1-deoxy-scyllo-inositol; Dihydrostreptomycin 6-phosphate; 1-Amino-1-deoxy-scyllo-inositol 4-phosphate; 1-Guanidino-1-deoxy-scyllo-inositol 4-phosphate; 1D-1-Guanidino-3-amino-1,3-dideoxy-scyllo-inositol; dTDP-L-rhamnose; dTDP-L-dihydrostreptose; 1D-myo-Inositol 3-phosphate; 1-Guanidino-1-deoxy-scyllo-inositol; 1D-1-Guanidino-1-deoxy-3-dehydro-scyllo-inositol; O-(1->4)-alpha-L-Dihydrostreptosyl-streptidine 6-phosphate; NDP-N-methyl-L-glucosamine; N1-Amidinostreptamine 6-phosphate; dTDP-4-oxo-6-deoxy-D-glucose

The pathway described above: Streptomycin biosynthesis - Pseudomonas fulva
KEGG pathway pfv00521
Class: Metabolism > Biosynthesis of other secondary metabolites

Streptomycin is an aminocyclitol-aminoglycoside antibiotic produced by Streptomyces griseus. Streptomycin consists of aminocyclitol (streptidine), 6-deoxyhexose (streptose), and N-methyl-L-glucosamine moieties, which are formed by independent biosynthetic pathways. All of the moieties are derived from D-glucose. The streptidine moiety is synthesized via myo-inositol, which is then oxidized at C-1 and transaminated to give scyllo-inosamine. After phosphorylation, the compound is transamidinated by arginine. The same procedure is repeated at the C-3 position. The streptose moiety is made from D-glucose via a dTDP-glucose pathway. The exact biosynthetic route for the N-methyl-L-glucosamine moiety is unknown, though the biosynthetic gene cluster have been proposed.

[Modules complete in this genome]
dTDP-L-Rha biosynthesis, Glc-1P => dTDP-L-Rha (M00793)

[Related pathways]
Polyketide sugar unit biosynthesis
